Glycerolipid metabolism in Vulcanisaeta moutnovskia 768-28
Subsystem of KBase model GCF_000190315.1, a genome-scale metabolic model of Vulcanisaeta moutnovskia 768-28. It holds 3 reactions and 9 genes.
The model file names no subsystems; reactions are grouped by the subsystem or pathway that their identifiers have in BiGG, VMH, KEGG or MetaCyc, so a group may be only a fragment of its pathway.

- ATP + Glycerol ⇌ ADP + H+ + Glycerol-3-phosphate in the cytosol. ATP:glycerol 3-phosphotransferase (EC 2.7.1.30), encoded by VMUT_RS07025 and glpK.
- NAD + Glycerol ⇌ NADH + H+ + D-Glyceraldehyde in the cytosol. Glycerol:NAD+ oxidoreductase (EC 1.1.1.-, 1.1.1.1, 1.1.1.21), encoded by VMUT_RS03165 and VMUT_RS04335 and VMUT_RS04610 and VMUT_RS06380 and VMUT_RS07075.
- H2O + NAD + D-Glyceraldehyde → NADH + 2 H+ + Glycerate in the cytosol. D-Glyceraldehyde:NAD+ oxidoreductase (EC 1.2.1.3), encoded by VMUT_RS11940 and VMUT_RS03140.